Protoporphyrin-IX biosynthesis in Hymenobacter actinosclerus

Class: Porphyrin-containing compound metabolism. Proteins placed by automatic annotation (unreviewed entries).

Sub-pathway: 5-aminolevulinate from L-glutamyl-tRNA(Glu)
Step 1 of 2: glutamyl-tRNA reductase (EC 1.2.1.70). Genes: hemA (SAMN04487998_0053, A0A1H9YQV6)
  (S)-4-amino-5-oxopentanoate + tRNA(Glu) + NADP(+) = L-glutamyl-tRNA(Glu) + NADPH + H(+) [RHEA:12344]
Step 2 of 2: glutamate-1-semialdehyde 2,1-aminomutase (EC 5.4.3.8). Genes: hemL (SAMN04487998_3425, A0A1I0IPG3)
  (S)-4-amino-5-oxopentanoate = 5-aminolevulinate [RHEA:14265]

Sub-pathway: coproporphyrinogen-III from 5-aminolevulinate
Step 1 of 4: porphobilinogen synthase (EC 4.2.1.24). Genes: SAMN04487998_3123 (A0A1I0I5V6)
  2 5-aminolevulinate = porphobilinogen + 2 H2O + H(+) [RHEA:24064]
Step 4 of 4: uroporphyrinogen decarboxylase (EC 4.1.1.37). Genes: hemE (SAMN04487998_0993, A0A1I0BA00)
  uroporphyrinogen III + 4 H(+) = coproporphyrinogen III + 4 CO2 [RHEA:19865]
